Pathway: Alanine, aspartate and glutamate metabolism - Schizosaccharomyces osmophilus (fission yeast)
KEGG pathway som00250
Organism: Schizosaccharomyces osmophilus (fission yeast) (Eukaryotes > Fungi > Ascomycetes > Schizosaccharomycetes)
Derived from the reference map by orthology, which does not show that the pathway is active here.
Only part of this genome's gene assignments is listed here.
Class: Metabolism > Amino acid metabolism

GABA (gamma-Aminobutyrate) shunt (module M00027, partly present):
Step 1: L-Glutamate => 4-Aminobutanoate. Reaction R00261.
Step 2: 4-Aminobutanoate <=> Succinate semialdehyde. 4-Aminobutanoate + 2-Oxoglutarate <=> Succinate semialdehyde + L-Glutamate (R01648, EC 2.6.1.19). Catalysed by 4-aminobutyrate aminotransferase / (S)-3-amino-2-methylpropionate transaminase: uga1 (SOMG_03985).
Step 3: Succinate semialdehyde => Succinate. Succinate semialdehyde + NAD+ + H2O <=> Succinate + NADH + H+ (R00713, EC 1.2.1.16). Catalysed by succinate-semialdehyde dehydrogenase / glutarate-semialdehyde dehydrogenase: SOMG_00346. Alternatively: Succinate semialdehyde + NADP+ + H2O <=> Succinate + NADPH + H+ (R00714, EC 1.2.1.16, 1.2.1.79). Catalysed by succinate-semialdehyde dehydrogenase / glutarate-semialdehyde dehydrogenase: SOMG_00346.

Further reactions:
* L-Glutamate <=> Ammonia + 2-Oxoglutarate. L-Glutamate + NAD+ + H2O <=> 2-Oxoglutarate + Ammonia + NADH + H+ (R00243, EC 1.4.1.2). Catalysed by glutamate dehydrogenase: gdh2 (SOMG_00733).
* L-Glutamine + 2-Oxoglutarate => L-Glutamate. 2 L-Glutamate + NAD+ <=> L-Glutamine + 2-Oxoglutarate + NADH + H+ (R00093, EC 1.4.1.14). Catalysed by glutamate synthase (NADH): glt1 (SOMG_00784).
* L-Glutamate <=> Ammonia + 2-Oxoglutarate. L-Glutamate + NADP+ + H2O <=> 2-Oxoglutarate + Ammonia + NADPH + H+ (R00248, EC 1.4.1.4). Catalysed by glutamate dehydrogenase (NADP+): gdh1 (SOMG_04466).
* L-Glutamate => L-Glutamine. ATP + L-Glutamate + Ammonia <=> ADP + Orthophosphate + L-Glutamine (R00253, EC 6.3.1.2). Catalysed by glutamine synthetase: gln1 (SOMG_02007).
* L-Glutamine => Ammonia + L-Glutamate. L-Glutamine + H2O <=> L-Glutamate + Ammonia (R00256, EC 6.3.5.5). Catalysed by carbamoyl-phosphate synthase large subunit: arg4 (SOMG_00468); carbamoyl-phosphate synthase small subunit: arg5 (SOMG_00442); carbamoyl-phosphate synthase / aspartate carbamoyltransferase: ura1 (SOMG_01656).
* L-Glutamine => Carbamoyl phosphate. 2 ATP + L-Glutamine + HCO3- + H2O <=> 2 ADP + Orthophosphate + L-Glutamate + Carbamoyl phosphate (R00575, EC 6.3.5.5). Catalysed by carbamoyl-phosphate synthase large subunit: arg4; carbamoyl-phosphate synthase small subunit: arg5; carbamoyl-phosphate synthase / aspartate carbamoyltransferase: ura1.
* 2-Oxoglutaramate => 2-Oxoglutarate. 2-Oxoglutaramate + H2O <=> 2-Oxoglutarate + Ammonia (R00269, EC 3.5.1.3). Catalysed by omega-amidase: SOMG_00761.
* L-Glutamine => D-Glucosamine 6-phosphate. L-Glutamine + D-Fructose 6-phosphate <=> L-Glutamate + D-Glucosamine 6-phosphate (R00768, EC 2.6.1.16). Catalysed by glutamine---fructose-6-phosphate transaminase (isomerizing): gfa1 (SOMG_03235).
* L-Glutamine => 5-Phosphoribosylamine. 5-Phosphoribosylamine + Diphosphate + L-Glutamate <=> L-Glutamine + 5-Phospho-alpha-D-ribose 1-diphosphate + H2O (R01072, EC 2.4.2.14). Catalysed by amidophosphoribosyltransferase: ade4 (SOMG_02409).
* (S)-1-Pyrroline-5-carboxylate <=> L-Glutamate. (S)-1-Pyrroline-5-carboxylate + NAD+ + 2 H2O <=> L-Glutamate + NADH + H+ (R00707, EC 1.2.1.88). Catalysed by 1-pyrroline-5-carboxylate dehydrogenase: put2 (SOMG_03181).
* (S)-1-Pyrroline-5-carboxylate <=> L-Glutamate. (S)-1-Pyrroline-5-carboxylate + NADP+ + 2 H2O <=> L-Glutamate + NADPH + H+ (R00708, EC 1.2.1.88). Catalysed by 1-pyrroline-5-carboxylate dehydrogenase: put2.
* L-Alanine <=> Pyruvate. L-Alanine + 2-Oxoglutarate <=> Pyruvate + L-Glutamate (R00258, EC 2.6.1.2). Catalysed by alanine transaminase: alt1 (SOMG_05035).
* 2-Oxosuccinamate => Oxaloacetate. 2-Oxosuccinamate + H2O <=> Oxaloacetate + Ammonia (R00348, EC 3.5.1.3). Catalysed by omega-amidase: SOMG_00761.
* L-Aspartate <=> Oxaloacetate. L-Aspartate + 2-Oxoglutarate <=> Oxaloacetate + L-Glutamate (R00355, EC 2.6.1.1). Catalysed by aspartate aminotransferase, cytoplasmic: caa1 (SOMG_01857); aspartate aminotransferase, mitochondrial: maa1 (SOMG_01331).
* L-Aspartate <=> L-Asparagine. ATP + L-Aspartate + L-Glutamine + H2O <=> AMP + Diphosphate + L-Asparagine + L-Glutamate (R00578, EC 6.3.5.4). Catalysed by asparagine synthase (glutamine-hydrolysing): asn1 (SOMG_02279).
* L-Aspartate => N6-(1,2-Dicarboxyethyl)-AMP. GTP + IMP + L-Aspartate <=> GDP + Orthophosphate + N6-(1,2-Dicarboxyethyl)-AMP (R01135, EC 6.3.4.4). Catalysed by adenylosuccinate synthase: ade2 (SOMG_03774).
* N6-(1,2-Dicarboxyethyl)-AMP => Fumarate. N6-(1,2-Dicarboxyethyl)-AMP <=> Fumarate + AMP (R01083, EC 4.3.2.2). Catalysed by adenylosuccinate lyase: ade8 (SOMG_03805).
* L-Aspartate => N-Carbamoyl-L-aspartate. Carbamoyl phosphate + L-Aspartate <=> Orthophosphate + N-Carbamoyl-L-aspartate (R01397, EC 2.1.3.2). Catalysed by carbamoyl-phosphate synthase / aspartate carbamoyltransferase: ura1.
* L-Aspartate => N-(L-Arginino)succinate. ATP + L-Citrulline + L-Aspartate <=> AMP + Diphosphate + N-(L-Arginino)succinate (R01954, EC 6.3.4.5). Catalysed by argininosuccinate synthase: arg12 (SOMG_05029).
* N-(L-Arginino)succinate => Fumarate. N-(L-Arginino)succinate <=> Fumarate + L-Arginine (R01086, EC 4.3.2.1). Catalysed by argininosuccinate lyase: arg41 (SOMG_03551).
